Tetrahydrofolate biosynthesis in Flavobacterium sinopsychrotolerans

Class: Cofactor biosynthesis. Proteins placed by automatic annotation (unreviewed entries).

Sub-pathway: 2-amino-4-hydroxy-6-hydroxymethyl-7,8-dihydropteridine diphosphate from 7,8-dihydroneopterin triphosphate
Step 3 of 4: dihydroneopterin aldolase (EC 4.1.2.25). Genes: SAMN04487942_1080 (A0A1H8JNH4)
  7,8-dihydroneopterin = 6-hydroxymethyl-7,8-dihydropterin + glycolaldehyde [RHEA:10540]

Sub-pathway: 7,8-dihydrofolate from 2-amino-4-hydroxy-6-hydroxymethyl-7,8-dihydropteridine diphosphate and 4-aminobenzoate
Step 1 of 2: dihydropteroate synthase (EC 2.5.1.15). Genes: SAMN04487942_2207 (A0A1H8N532)
  (7,8-dihydropterin-6-yl)methyl diphosphate + 4-aminobenzoate = 7,8-dihydropteroate + diphosphate [RHEA:19949]

Not placed at a step:
Other members. Genes: SAMN04487942_0611 (A0A1H8ILP2)
